Coenzyme F420 biosynthesis in Streptomyces pactum

Class: Cofactor biosynthesis. Proteins placed by automatic annotation (unreviewed entries).

Member: 2-phospho-L-lactate transferase (EC 2.7.8.28). Genes: fbiA (B1H29_22325, A0A1S6JBY7)
  enolpyruvoyl-2-diphospho-5'-guanosine + 7,8-didemethyl-8-hydroxy-5-deazariboflavin = dehydro coenzyme F420-0 + GMP + H(+) [RHEA:27510]
Member: phosphoenolpyruvate guanylyltransferase (EC 2.7.7.105). Genes: fbiD (B1H29_10785, A0A1S6J6I2)
  phosphoenolpyruvate + GTP + H(+) = enolpyruvoyl-2-diphospho-5'-guanosine + diphosphate [RHEA:30519]
Member: coenzyme F420-0:L-glutamate ligase (EC 6.3.2.31); coenzyme F420-1:gamma-L-glutamate ligase (EC 6.3.2.34); dehydro coenzyme F420 reductase (EC 1.3.8.17). Genes: fbiB (B1H29_22320, A0A1S6JK72)
  oxidized coenzyme F420-0 + GTP + L-glutamate = oxidized coenzyme F420-1 + GDP + phosphate + H(+) [RHEA:30555]
  oxidized coenzyme F420-1 + GTP + L-glutamate = oxidized coenzyme F420-2 + GDP + phosphate + H(+) [RHEA:30523]
  oxidized coenzyme F420-0 + FMN + H(+) = dehydro coenzyme F420-0 + FMNH2 [RHEA:60360]
